Pathway: Glutathione metabolism - Persephonella marina
KEGG pathway pmx00480
Organism: Persephonella marina (Prokaryotes > Bacteria > Aquificota > Persephonella)
The steps and any description are KEGG's general ones. This genome's genes are matched to them by orthology.
Class: Metabolism > Metabolism of other amino acids

Reactions:
L-Glutamate => gamma-L-Glutamyl-L-cysteine. ATP + L-Glutamate + L-Cysteine <=> ADP + Orthophosphate + gamma-L-Glutamyl-L-cysteine (R00894, EC 6.3.2.2). Catalysed by glutamate---cysteine ligase / carboxylate-amine ligase: PERMA_0104.
Glutathione => Cys-Gly + L-Glutamate. Glutathione + H2O <=> Cys-Gly + L-Glutamate (R00494, EC 3.4.19.13). Catalysed by gamma-glutamyltranspeptidase / glutathione hydrolase: ggt (PERMA_0102), PERMA_1251.
Cys-Gly => Glycine + L-Cysteine. Cys-Gly + H2O <=> L-Cysteine + Glycine (R00899, EC 3.4.11.1). Catalysed by leucyl aminopeptidase: PERMA_1904.
Glutathione + L-Amino acid => (5-L-Glutamyl)-L-amino acid + Cys-Gly. Glutathione + L-Amino acid <=> Cys-Gly + (5-L-Glutamyl)-L-amino acid (R01262, EC 2.3.2.2). Catalysed by gamma-glutamyltranspeptidase / glutathione hydrolase: ggt, PERMA_1251.
R-S-Glutathione => R-S-Cysteinylglycine + L-Glutamate. R-S-Glutathione + H2O <=> R-S-Cysteinylglycine + L-Glutamate (R03916, EC 2.3.2.2). Catalysed by gamma-glutamyltranspeptidase / glutathione hydrolase: ggt, PERMA_1251.
R-S-Cysteinylglycine => S-Substituted L-cysteine + Glycine. R-S-Cysteinylglycine + H2O <=> S-Substituted L-cysteine + Glycine (R04951, EC 3.4.11.1). Catalysed by leucyl aminopeptidase: PERMA_1904.
NADP+ => NADPH. Isocitrate + NADP+ <=> 2-Oxoglutarate + CO2 + NADPH + H+ (R00267, EC 1.1.1.42). Catalysed by isocitrate dehydrogenase: PERMA_1716.
Putrescine => Spermidine. S-Adenosylmethioninamine + Putrescine <=> 5'-Methylthioadenosine + Spermidine (R01920, EC 2.5.1.16). Catalysed by spermidine synthase: speE (PERMA_1438).
Cadaverine => Aminopropylcadaverine. S-Adenosylmethioninamine + Cadaverine <=> 5'-Methylthioadenosine + Aminopropylcadaverine (R08359, EC 2.5.1.16). Catalysed by spermidine synthase: speE.
